Galactose metabolism in Dorea longicatena ERR2221271
Subsystem of AGORA2 Dorea longicatena ERR2221271, a genome-scale metabolic model of Dorea longicatena ERR2221271, version 2.01. It holds 5 reactions and 12 genes.

reaction | equation | compartment | EC | gene rule | PMID
b-galactosidase | H2O + Lactose → D-Galactose + D-glucose | cytosol | 3.2.1.23 | ERR2221271.contigs.RAST.CDS.1462 or (ERR2221271.contigs.RAST.CDS.1489 or ERR2221271.contigs.RAST.CDS.1952 or ERR2221271.contigs.RAST.CDS.1951 or ERR2221271.contigs.RAST.CDS.1968 or ERR2221271.contigs.RAST.CDS.1373) or ERR2221271.contigs.RAST.CDS.1463 | -
Galactokinase | ATP + D-Galactose → ADP + D-galactopyranose 1-phosphate + H+ | cytosol | 2.7.1.6 | ERR2221271.contigs.RAST.CDS.3175 | -
Galactose-1-Phosphate Uridylyltransferase | D-galactopyranose 1-phosphate + H+ + UTP ⇌ Diphosphate + UDP-D-galactose(2-) | cytosol | 2.7.7.10, 2.7.7.64 | ERR2221271.contigs.RAST.CDS.3176 | -
UDPglucose 4-Epimerase | UDPglucose ⇌ UDP-D-galactose(2-) | cytosol | 5.1.3.2 | ERR2221271.contigs.RAST.CDS.1841 or ERR2221271.contigs.RAST.CDS.1930 or ERR2221271.contigs.RAST.CDS.332 | -
UDPglucose-Hexose-1-Phosphate Uridylyltransferase | D-galactopyranose 1-phosphate + UDPglucose ⇌ D-Glucose 1-phosphate + UDP-D-galactose(2-) | cytosol | 2.7.7.12 | - | -

Genes: ERR2221271.contigs.RAST.CDS.3175, ERR2221271.contigs.RAST.CDS.3176, ERR2221271.contigs.RAST.CDS.1462, ERR2221271.contigs.RAST.CDS.1489, ERR2221271.contigs.RAST.CDS.1952, ERR2221271.contigs.RAST.CDS.1951, ERR2221271.contigs.RAST.CDS.1968, ERR2221271.contigs.RAST.CDS.1373, ERR2221271.contigs.RAST.CDS.1463, ERR2221271.contigs.RAST.CDS.1841, ERR2221271.contigs.RAST.CDS.1930, ERR2221271.contigs.RAST.CDS.332